Organism: Gossypium hirsutum
Source: MapMan bin assignment (PLAZA 5.0)

Genes assigned to this bin (6):
Gohir.A09G035300, Gohir.D09G036100, Gohir.D07G057800, Gohir.A05G339100, Gohir.D04G077600, Gohir.A07G053400

MapMan bin: Protein biosynthesis > organelle machinery > mitochondrial ribosome > small ribosomal subunit proteome > component mtRPS21 or psRPS21
Identifier: 17.7.1.2.18
Parent bin: Protein biosynthesis > organelle machinery > mitochondrial ribosome > small ribosomal subunit proteome
